EMBL GEMs Rhodothermus profundi DSM 22212: Vitamins and Cofactor Biosynthesis
Organism: Rhodothermus profundi DSM 22212
8 reactions and 6 genes.
The model file names no subsystems; reactions are grouped by the subsystem or pathway that their identifiers have in BiGG, VMH, KEGG or MetaCyc, so a group may be only a fragment of its pathway.

- CoA + H2O -> 2 H+ + Pantetheine 4'-phosphate + Adenosine 3',5'-bisphosphate in the cytosol. Acyl Carrier Protein Synthase (EC 3.6.1.-), encoded by WP_072714375.1.
- 4-Amino-5-hydroxymethyl-2-methylpyrimidine + CTP -> 4-Amino-2-methyl-5-phosphomethylpyrimidine + CDP + H+ in the cytosol. Hydroxymethylpyrimidine kinase (CTP), encoded by WP_072715227.1.
- 4-Amino-5-hydroxymethyl-2-methylpyrimidine + UTP -> 4-Amino-2-methyl-5-phosphomethylpyrimidine + H+ + UDP in the cytosol. Hydroxymethylpyrimidine kinase (UTP), encoded by WP_072715227.1.
- 4-Amino-5-hydroxymethyl-2-methylpyrimidine + GTP -> 4-Amino-2-methyl-5-phosphomethylpyrimidine + GDP + H+ in the cytosol. Hydroxymethylpyrimidine kinase (GTP), encoded by WP_072715227.1.
- D-4'-Phosphopantothenate + CTP + L-Cysteine -> N-((R)-4-Phosphopantothenoyl)-L-cysteine + CDP + H+ + Phosphate in the cytosol. Phosphopantothenate-cysteine ligase (EC 6.3.2.5), encoded by WP_072714606.1.
- 2 S-Adenosyl-L-methionine + Coproporphyrinogen III + 2 NADPH + 2 Ferredoxin (oxidized form 4:2) -> 2 CO2 + 2 5'-Deoxyadenosine + 2 H+ + 2 L-Methionine + 2 NADP+ + Protoporphyrinogen IX + 2 Ferredoxin (reduced form 4:2) in the cytosol. Oxygen Independent coproporphyrinogen-III oxidase, encoded by WP_072714223.1.
- 2-C-methyl-D-erythritol 2,4-cyclodiphosphate + H+ + Ferredoxin (reduced form 4:2) -> 1-hydroxy-2-methyl-2-(E)-butenyl 4-diphosphate + H2O + Ferredoxin (oxidized form 4:2) in the cytosol. 2C-methyl-D-erythritol 2,4 cyclodiphosphate dehydratase, encoded by WP_072714784.1.
- 3 FAD + Protoporphyrinogen IX -> 3 FADH2 + Protoporphyrin in the cytosol. Protoporphyrinogen oxidase (anaerobic, FAD), encoded by WP_072715770.1.

Genes: WP_072714375.1, WP_072714223.1, WP_072715227.1, WP_072714784.1, WP_072714606.1, WP_072715770.1